Molybdopterin biosynthesis in Hesseltinella vesiculosa

Class: Cofactor biosynthesis. Proteins placed by automatic annotation (unreviewed entries).

Member: molybdopterin molybdotransferase (EC 2.10.1.1); molybdopterin adenylyltransferase (EC 2.7.7.75). Genes: DM01DRAFT_1035725 (A0A1X2GI61)
  adenylyl-molybdopterin + molybdate = Mo-molybdopterin + AMP + H(+) [RHEA:35047]
  molybdopterin + ATP + H(+) = adenylyl-molybdopterin + diphosphate [RHEA:31331]
Member: cyclic pyranopterin monophosphate synthase (EC 4.6.1.17). Genes: DM01DRAFT_1238750 (A0A1X2GNF6)
  (8S)-3',8-cyclo-7,8-dihydroguanosine 5'-triphosphate = cyclic pyranopterin phosphate + diphosphate [RHEA:49580]
Member: cyclic pyranopterin monophosphate synthase (EC 4.6.1.17); GTP 3',8-cyclase (EC 4.1.99.22). Genes: DM01DRAFT_1372896 (A0A1X2GM41)
  (8S)-3',8-cyclo-7,8-dihydroguanosine 5'-triphosphate = cyclic pyranopterin phosphate + diphosphate [RHEA:49580]
  GTP + AH2 + S-adenosyl-L-methionine = (8S)-3',8-cyclo-7,8-dihydroguanosine 5'-triphosphate + 5'-deoxyadenosine + L-methionine + A + H(+) [RHEA:49576]
Other members. Genes: DM01DRAFT_1339660 (A0A1X2G7Q3)
